Organism: Beta vulgaris
Source: MapMan bin assignment (PLAZA 5.0)

Genes assigned to this bin (1):
- EL10Ac2g03925

MapMan bin: DNA damage response > homologous recombination repair (HR) > BRCC DNA-damage response complex > component NBA1
Identifier: 14.3.2.5
Parent bin: DNA damage response > homologous recombination repair (HR) > BRCC DNA-damage response complex
